# Msh2
Organism: Mus musculus (translated from human by orthology)
Identifier: P43247
Protein name: DNA mismatch repair protein Msh2

Regulation collected from pathway and interaction resources:
- Atr acts on Msh2 [HPRD, PhosphoPoint, SPIKE; PMID 14657349, 21285353, 17478428]
- Chek2 (Serine/threonine-protein kinase Chk2) acts on Msh2 [BioGRID, HPRD, PhosphoPoint, SPIKE; PMID 15647386, 12447371, 16189514]
- E2f4 (Transcription factor E2F4) activates Msh2 [ACSN, SPIKE; PMID 11799067, 18319725]
- Atm (Serine-protein kinase ATM) acts on Msh2 [SPIKE; PMID 17525332]
- Myc (Myc proto-oncogene protein) activates Msh2 [SPIKE; PMID 17093053]
- Tp53 (Cellular tumor antigen p53) activates Msh2 [SPIKE, Wang; PMID 12209975]
- Signalling regulators without a cited paper, each activates Msh2: Jun [Wang]
- Myc (Myc proto-oncogene protein) induces transcription of Msh2 [RegNetwork, TFactS, TRED, DoRothEA confidence A; PMID 11983916, 12808131]
- Tp53 (Cellular tumor antigen p53) induces transcription of Msh2 [DoRothEA-A, DoRothEA-reviews, ExTRI, HTRI, HTRIdb, RegNetwork, TRED, DoRothEA confidence A; PMID 11350971, 8630028]
- Dnmt1 (DNA (cytosine-5)-methyltransferase 1) induces transcription of Msh2 [ARACNe-GTEx, TRRUST, DoRothEA confidence A; PMID 16473673]
- Jun (Transcription factor Jun) induces transcription of Msh2 [NTNU.Curated; PMID 14500826]
- Mbd2 (Methyl-CpG-binding domain protein 2) induces transcription of Msh2 [TRRUST, DoRothEA confidence D; PMID 15526354]
- Nf1 (Neurofibromin) regulates transcription of Msh2 [TRRUST; PMID 19639020]
- Transcription factors without a cited paper, each regulates transcription of Msh2: E2f4 [PAZAR, RegNetwork, TRED, DoRothEA confidence A]
- Binding partners, no direction known: Brca1 [HINT, Lit-BM-17, SPIKE; PMID 10783165, 11498787, 15886699, 16260778, 16713569]; Exo1 [BioGRID, ELM, HINT, HPRD, Lit-BM-17, SPIKE; PMID 10856833, 9788596, 35166826, 11427529, 11429708, 14676842, 19015241, 22222486, 33961781, 16189514, 18157157]; Max [HPRD, Lit-BM-17, SPIKE; PMID 12584560, 25241761, 16189514]; Mlh1 [BioGRID, Lit-BM-17; PMID 11948175, 10748159, 10783165, 12799449, 25241761]; Msh3 [BioGRID, DIP, HINT, HPRD, IntAct, SPIKE; PMID 8805365, 16025128, 19377479, 22179786, 10029069, 33961781, 34591612, 8942985, 9774676, 17145710]; Msh6 [BioGRID, DIP, HINT, HPRD, IntAct, Lit-BM-17, SPIKE; PMID 9428522, 19377479, 10029069, 10856833, 17531815, 26496610, 33961781, 34591612, 35271311, 36715327, 7604264, 8942985, 9774676, 25241761, 10748159, 10783165, 14657349, 15064730, 17145710]; Pcna [HPRD, Lit-BM-17, SPIKE; PMID 12171929, 8858149, 15225546, 16189514, 18157157]; Smarcad1 [BioGRID, ELM, HINT, SPIKE; PMID 35784486, 27037360, 33961781, 34591612, 18675275]; Trex1 [HPRD, SPIKE; PMID 14657349, 16189514]